Organism: Rhodopirellula islandica. Proteins placed by automatic annotation (unreviewed entries).

Other members. Genes: RISK_002464 (A0A0J1BH02)

Pathway: osmoregulated periplasmic glucan (OPG) biosynthesis (glycan metabolism) in Rhodopirellula islandica.
